Ectoine biosynthesis in Thiohalomonas denitrificans

Class: Amine and polyamine biosynthesis. Proteins placed by automatic annotation (unreviewed entries).

Sub-pathway: L-ectoine from L-aspartate 4-semialdehyde
Step 1 of 3: diaminobutyrate--2-oxoglutarate transaminase (EC 2.6.1.76). Genes: SAMN03097708_02492 (A0A1G5QNU6)
  L-2,4-diaminobutanoate + 2-oxoglutarate = L-aspartate 4-semialdehyde + L-glutamate [RHEA:11160]
Step 2 of 3: diaminobutyrate acetyltransferase (EC 2.3.1.178). Genes: ectA (SAMN03097708_02493, A0A1G5QQD7)
  L-2,4-diaminobutanoate + acetyl-CoA = (2S)-4-acetamido-2-aminobutanoate + CoA + H(+) [RHEA:16901]
Step 3 of 3: ectoine synthase (EC 4.2.1.108). Genes: ectC (SAMN03097708_02491, A0A1G5QP27)
  (2S)-4-acetamido-2-aminobutanoate = L-ectoine + H2O [RHEA:17281]
